Organism: Pilimelia terevasa. Proteins placed by automatic annotation (unreviewed entries).

Other members. Genes: GCM10010124_01350 (A0A8J3FE33)

Pathway: L-phenylalanine degradation (amino-acid degradation) in Pilimelia terevasa.
